# Carbohydrate metabolism > oxidative pentose phosphate pathway > oxidative phase > 6-phosphogluconate dehydrogenase

Organism: Galdieria sulphuraria
Source: MapMan bin assignment (Mercator4 X4, Ensembl Plants 39)

Genes assigned to this bin (2):
- Gasu_15770 (6-phosphogluconate dehydrogenase)
- Gasu_02840 (6-phosphogluconate dehydrogenase (decarboxylating))

Identifier: 3.10.1.3
Parent bin: Carbohydrate metabolism > oxidative pentose phosphate pathway > oxidative phase
